MapMan bin: Protein homeostasis > ubiquitin-proteasome system > membrane-associated protein degradation > ER-associated protein degradation (ERAD) > HRD1 E3 ubiquitin ligase complex > E2 ubiquitin-conjugating component Ubc7/13/14
Species: Asparagus officinalis
Database: MapMan bin assignment (PLAZA 5.0)
Identifier: 19.2.4.2.1.2
Parent bin: Protein homeostasis > ubiquitin-proteasome system > membrane-associated protein degradation > ER-associated protein degradation (ERAD) > HRD1 E3 ubiquitin ligase complex

Genes assigned to this bin (4):
- evm.TU.AsparagusV1_02.158.V1.1
- evm.TU.AsparagusV1_07.231.V1.1
- evm.TU.AsparagusV1_08.1628.V1.1
- evm.TU.AsparagusV1_08.3477.V1.1
